Organism: Zea mays
Source: MapMan bin assignment (MapMan store resource 537)

Assembly factor (1):
- LOC100381681 (Site-determining protein)

MinD-interacting factor (2):
LOC100276228 LOC100277044

Assembly factor (1):
LOC541645

Assembly factor (1):
- LOC103643007 (protein ACCUMULATION AND REPLICATION OF CHLOROPLASTS 3)

Assembly regulator (1):
LOC100194122

MapMan bin: Cell division > plastid division > spatial regulation
Identifier: 13.5.2
Parent bin: Cell division > plastid division
Child terms with annotated genes: Cell division > plastid division > spatial regulation > assembly factor (MinD) (1); Cell division > plastid division > spatial regulation > MinD-interacting factor (MCD1) (2); Cell division > plastid division > spatial regulation > assembly factor (MinE) (1); Cell division > plastid division > spatial regulation > assembly factor (ARC3) (1); Cell division > plastid division > spatial regulation > assembly regulator (PARC6) (1)
